Regulon: Lj6g3v0030190 targets
Species: Lotus japonicus
Database: PlantRegMap
Method: promoter motif matches that lie in conserved elements or pass the FunTFBS conservation filter

Targets with a functional binding site (FunTFBS) (239):
Lj0g3v0085069, Lj0g3v0347519, Lj0g3v0156999, Lj5g3v2244670, Lj1g3v4998370, Lj0g3v0050469, Lj1g3v4835130, Lj0g3v0345009, Lj1g3v1733480, Lj0g3v0195669, Lj6g3v0217000, Lj0g3v0047999, Lj1g3v2139660, Lj3g3v1297300, Lj2g3v0945270, Lj2g3v0633870, Lj2g3v0091170, Lj5g3v1955840, Lj1g3v4106950, Lj0g3v0349859, Lj3g3v2926330, Lj3g3v3107610, Lj0g3v0257449, Lj4g3v1332820, Lj2g3v3339330,
Lj0g3v0172549, Lj4g3v1560470, Lj2g3v1984640, Lj3g3v3753340, Lj3g3v1955710, Lj0g3v0229169, Lj2g3v1659310, Lj4g3v0409480, Lj3g3v2809310, Lj0g3v0040619, Lj2g3v2532280, Lj5g3v1853250, Lj6g3v2274780, Lj0g3v0189399, Lj1g3v2139650, Lj2g3v2365880, Lj5g3v2182530, Lj3g3v0499510, Lj0g3v0193229, Lj3g3v2414270, Lj0g3v0189389, Lj0g3v0121039, Lj0g3v0155229, Lj0g3v0173989, Lj0g3v0201159,
Lj4g3v1108180, Lj3g3v2948650, Lj0g3v0143369, Lj0g3v0152329, Lj2g3v0777020, Lj4g3v0450680, Lj0g3v0357409, Lj6g3v0585680, Lj0g3v0290479, Lj2g3v1022250, Lj2g3v1550170, Lj5g3v0433570, Lj0g3v0071469, Lj0g3v0038259, Lj0g3v0176849, Lj0g3v0173399, Lj1g3v4156070, Lj0g3v0117149, Lj0g3v0121149, Lj4g3v0585750, Lj6g3v0156060, Lj0g3v0250209, Lj0g3v0010709, Lj3g3v1855650, Lj0g3v0325049,
Lj0g3v0085079, Lj3g3v0797560, Lj0g3v0042029, Lj0g3v0143629, Lj3g3v0139450, Lj2g3v0167110, Lj0g3v0146759, Lj4g3v2801610, Lj1g3v4830140, Lj1g3v2938380, Lj0g3v0152339, Lj2g3v1292160, Lj3g3v0755200, Lj0g3v0210299, Lj1g3v3975120, Lj0g3v0173539, Lj0g3v0279199, Lj0g3v0027049, Lj2g3v0704890, Lj6g3v1503520, Lj4g3v2991210, Lj0g3v0106689, Lj3g3v0948950, Lj6g3v1949680, Lj1g3v0037710,
Lj0g3v0189289, Lj6g3v1418050, Lj6g3v1887940, Lj6g3v2007040, Lj0g3v0269879, Lj5g3v0433700, Lj5g3v0465990, Lj3g3v3082290, Lj0g3v0263449, Lj4g3v2313590, Lj1g3v2535010, Lj3g3v2577210, Lj1g3v4317540, Lj4g3v2489550, Lj1g3v4763970, Lj0g3v0173389, Lj1g3v0415920, Lj5g3v1015240, Lj1g3v0982050, Lj1g3v1222700, Lj1g3v2535000, Lj5g3v1415380, Lj0g3v0179979, Lj2g3v0179300, Lj5g3v2258500,
Lj5g3v1955590, Lj4g3v3099310, Lj0g3v0038509, Lj0g3v0048939, Lj3g3v0128220, Lj0g3v0317469, Lj2g3v1984650, Lj0g3v0057409, Lj0g3v0015189, Lj1g3v3715180, Lj3g3v1729120, Lj3g3v2993410, Lj5g3v1131910, Lj2g3v0933930, Lj0g3v0020069, Lj2g3v1984630, Lj0g3v0219069, Lj5g3v0612090, Lj1g3v3390130, Lj0g3v0283959, Lj2g3v0091180, Lj2g3v1069200, Lj0g3v0255239, Lj5g3v1955660, Lj4g3v2730340,
Lj4g3v2605840, Lj0g3v0050619, Lj0g3v0284679, Lj3g3v1297290, Lj3g3v0564960, Lj0g3v0303629, Lj2g3v2089770, Lj0g3v0026939, Lj2g3v0661550, Lj0g3v0179989, Lj1g3v2627440, Lj6g3v2006440, Lj5g3v0433580, Lj1g3v0415330, Lj4g3v1910930, Lj3g3v2926260, Lj3g3v2693420, Lj0g3v0329409, Lj1g3v0047810, Lj1g3v3254660, Lj5g3v1131900, Lj0g3v0046349, Lj0g3v0186519, Lj0g3v0060029, Lj5g3v0659610,
Lj0g3v0235629, Lj0g3v0208309, Lj6g3v0014530, Lj0g3v0263269, Lj0g3v0101029, Lj3g3v2707740, Lj2g3v0878960, Lj5g3v1167370, Lj0g3v0071269, Lj1g3v1676620, Lj0g3v0133039, Lj0g3v0187909, Lj0g3v0229159, Lj1g3v2052990, Lj4g3v0758190, Lj2g3v1659300, Lj0g3v0329459, Lj6g3v1949690, Lj0g3v0015199, Lj2g3v2088080, Lj2g3v0027980, Lj4g3v2605860, Lj3g3v1393570, Lj4g3v0768720, Lj3g3v1729130,
Lj2g3v3339150, Lj5g3v1015230, Lj0g3v0037179, Lj1g3v3975020, Lj0g3v0175279, Lj1g3v0913240, Lj0g3v0005499, Lj2g3v3337510, Lj1g3v1364470, Lj0g3v0106379, Lj0g3v0189559, Lj0g3v0156859, Lj0g3v0101039, Lj4g3v3014390, Lj0g3v0227459, Lj0g3v0282289, Lj2g3v0609600, Lj2g3v1647720, Lj5g3v1955790, Lj0g3v0027039, Lj4g3v2400720, Lj0g3v0271769, Lj4g3v2286030, Lj0g3v0189379, Lj0g3v0325039,
Lj0g3v0027029, Lj1g3v1788280, Lj3g3v3476800, Lj0g3v0236009, Lj0g3v0361509, Lj0g3v0151759, Lj4g3v1893190, Lj5g3v1015760, Lj4g3v0254390, Lj2g3v2573370, Lj3g3v0462310, Lj0g3v0152979, Lj0g3v0151749, Lj6g3v1887870

Targets with a motif in a conserved element (1007):
Lj0g3v0076059, Lj0g3v0321079, Lj1g3v2373590, Lj0g3v0354529, Lj4g3v2539190, Lj0g3v0015929, Lj0g3v0346699, Lj0g3v0355229, Lj0g3v0214569, Lj0g3v0326119, Lj2g3v1058110, Lj0g3v0262629, Lj1g3v4340050, Lj1g3v3975060, Lj0g3v0055379, Lj0g3v0307269, Lj1g3v1018980, Lj5g3v0105980, Lj0g3v0341049.3, Lj4g3v2020470, Lj0g3v0325429, Lj0g3v0315179, Lj0g3v0343179, Lj0g3v0355479, Lj0g3v0291479,
Lj5g3v2179810, Lj0g3v0326959, Lj3g3v3360970, Lj0g3v0315259, Lj0g3v0359479, Lj0g3v0124449, Lj0g3v0291089, Lj0g3v0241119, Lj0g3v0357509, Lj0g3v0321099, Lj0g3v0058489, Lj5g3v0642700, Lj0g3v0311219, Lj1g3v3932480, Lj0g3v0124719, Lj3g3v2905160, Lj4g3v1200890, Lj0g3v0349419, Lj0g3v0320349, Lj6g3v0043620, Lj0g3v0337669, Lj0g3v0340329, Lj2g3v0690310, Lj0g3v0353909, Lj0g3v0328579,
Lj1g3v1527430, Lj0g3v0347959, Lj0g3v0335069, Lj0g3v0205029, Lj6g3v1018460, Lj0g3v0298609, Lj0g3v0139149, Lj0g3v0325969, Lj0g3v0309729, Lj0g3v0339569, Lj5g3v0540100, Lj0g3v0323349, Lj0g3v0277109, Lj0g3v0298999, Lj0g3v0332779, Lj0g3v0311659, Lj0g3v0359759, Lj0g3v0259949, Lj4g3v2742930, Lj0g3v0335079, Lj3g3v0895900, Lj0g3v0346309, Lj5g3v2290060, Lj0g3v0285129, Lj0g3v0323949,
Lj5g3v1875190, Lj0g3v0352859, Lj0g3v0314219, Lj6g3v0522780, Lj0g3v0324919, Lj1g3v2141080, Lj0g3v0170179, Lj0g3v0149629, Lj0g3v0314229, Lj0g3v0019709, Lj0g3v0335019, Lj0g3v0290469, Lj0g3v0357289, Lj0g3v0339859, Lj5g3v0110920, Lj0g3v0326699, Lj0g3v0311059, Lj0g3v0309329, Lj0g3v0314709, Lj0g3v0169149, Lj4g3v3095010, Lj0g3v0328069, Lj4g3v0985720, Lj0g3v0252299, Lj0g3v0298239,
Lj0g3v0347779, Lj4g3v0473750, Lj0g3v0354629, Lj0g3v0315129, Lj0g3v0305429, Lj2g3v0690300, Lj2g3v3224520, Lj0g3v0079239, Lj3g3v2906190, Lj0g3v0321659, Lj2g3v1890880, Lj0g3v0087739, Lj3g3v2902980, Lj0g3v0337129, Lj0g3v0355509, Lj0g3v0059409, Lj0g3v0177629, Lj0g3v0317409, Lj0g3v0305899, Lj4g3v2095020, Lj0g3v0321799, Lj6g3v0637390, Lj0g3v0306079, Lj0g3v0357889, Lj6g3v2006690,
Lj4g3v2918690, Lj5g3v2044980, Lj0g3v0015759, Lj0g3v0329129, Lj0g3v0337959, Lj0g3v0124129, Lj0g3v0281969, Lj4g3v3114720, Lj0g3v0351539, Lj0g3v0301799, Lj0g3v0207729, Lj0g3v0323749, Lj0g3v0313119, Lj4g3v0816850, Lj0g3v0362909.4, Lj0g3v0355719, Lj1g3v4668250, Lj0g3v0363709, Lj0g3v0349949, Lj3g3v2995680, Lj1g3v1788310, Lj0g3v0153709, Lj4g3v0986760, Lj0g3v0109849, Lj2g3v2647230,
Lj0g3v0301189, Lj3g3v0338910, Lj0g3v0318829, Lj1g3v1527420, Lj0g3v0309219, Lj4g3v0987830, Lj0g3v0295439, Lj0g3v0333349, Lj0g3v0081359, Lj1g3v1123970, Lj5g3v1854500, Lj0g3v0293029, Lj5g3v0845680, Lj0g3v0306749, Lj5g3v0642730, Lj6g3v2222130, Lj6g3v1088810, Lj3g3v1631570, Lj1g3v3902910, Lj0g3v0308519, Lj4g3v1585890, Lj0g3v0055389, Lj0g3v0008349, Lj0g3v0329789, Lj0g3v0328429,
Lj0g3v0177449, Lj0g3v0042719, Lj3g3v3085960, Lj0g3v0291049, Lj0g3v0042969, Lj0g3v0340179, Lj0g3v0358179, Lj0g3v0323059, Lj0g3v0355559, Lj0g3v0316519, Lj0g3v0351249, Lj1g3v4730390, Lj0g3v0345399, Lj0g3v0058029, Lj2g3v3314560, Lj2g3v3339750, Lj0g3v0145829, Lj0g3v0109049, Lj0g3v0047669, Lj3g3v3475740, Lj0g3v0304189, Lj2g3v2016240, Lj4g3v2977930, Lj0g3v0309399, Lj0g3v0099799,
Lj4g3v1983350, Lj4g3v2214990, Lj0g3v0333399, Lj4g3v1440920, Lj3g3v0306870, Lj0g3v0103399, Lj0g3v0318909, Lj0g3v0059359, Lj0g3v0351169, Lj0g3v0326939, Lj3g3v2480950, Lj0g3v0314339, Lj2g3v0534710, Lj2g3v1457600, Lj0g3v0328319, Lj1g3v1442550, Lj4g3v3018410, Lj2g3v2001960, Lj0g3v0252289, Lj2g3v1645520, Lj0g3v0312669, Lj0g3v0114249, Lj1g3v3592770, Lj0g3v0335809, Lj4g3v1314950,
Lj0g3v0340409, Lj0g3v0328329, Lj1g3v1018990, Lj0g3v0342489, Lj0g3v0335869, Lj1g3v5060660, Lj0g3v0308529, Lj0g3v0341009, Lj1g3v0395820, Lj0g3v0323989, Lj0g3v0350699, Lj0g3v0325119, Lj0g3v0296959, Lj4g3v2526040, Lj3g3v1059130, Lj6g3v1302980, Lj2g3v2016220, Lj3g3v2809890, Lj0g3v0339799, Lj0g3v0244069, Lj0g3v0317279, Lj0g3v0294259, Lj0g3v0348569, Lj0g3v0296559, Lj0g3v0301759,
Lj0g3v0270869, Lj1g3v0984450, Lj0g3v0317329, Lj0g3v0227039, Lj0g3v0283469, Lj2g3v2537560, Lj5g3v0615480, Lj0g3v0300739, Lj5g3v1699410, Lj0g3v0316659, Lj0g3v0334719, Lj6g3v1693310, Lj0g3v0308279, Lj0g3v0296569, Lj0g3v0327529, Lj0g3v0354879, Lj0g3v0357209, Lj0g3v0173769, Lj4g3v2742910, Lj0g3v0351589, Lj1g3v4692910, Lj5g3v2027130, Lj2g3v0593040, Lj0g3v0310409, Lj5g3v1303510,
Lj0g3v0343939, Lj0g3v0347089, Lj5g3v0473560, Lj0g3v0066489, Lj0g3v0363029, Lj0g3v0326559, Lj4g3v1214560, Lj0g3v0318059, Lj1g3v2894980, Lj0g3v0310339, Lj0g3v0353879, Lj6g3v1953930, Lj0g3v0223199.3, Lj0g3v0362109, Lj0g3v0298629, Lj0g3v0141009, Lj6g3v1693350, Lj0g3v0077079, Ljmitog3v0000120, Lj0g3v0131869, Lj4g3v0072300, Lj0g3v0324679, Lj0g3v0323579, Lj1g3v4764230, Lj0g3v0159369,
Lj0g3v0134029, Lj0g3v0349279, Lj4g3v3114060, Lj0g3v0085589, Lj2g3v0344990, Lj3g3v0938040, Lj0g3v0331499, Lj0g3v0328549, Lj0g3v0357699, Lj0g3v0326029, Lj0g3v0322009, Lj0g3v0339649, Lj0g3v0356079, Lj1g3v2125960, Lj0g3v0309239, Lj0g3v0290909, Lj0g3v0268089.2, Lj3g3v3639560, Lj0g3v0315439, Lj0g3v0309209, Lj1g3v3329940, Lj0g3v0185689, Lj0g3v0134039, Lj1g3v2908510, Lj0g3v0315729,
Lj0g3v0340059, Lj0g3v0312759, Lj5g3v1602320, Lj5g3v0642690, Lj2g3v3209620, Lj1g3v1134050, Lj5g3v1207940, Lj4g3v1788170, Lj0g3v0361039, Lj0g3v0306069, Lj0g3v0230239, Lj5g3v0845600, Lj2g3v1877680, Lj0g3v0134479, Lj0g3v0270409, Lj1g3v3529510, Lj0g3v0334869, Lj3g3v0211950, Lj0g3v0339769, Lj1g3v4819910, Lj1g3v5021220, Lj0g3v0321319, Lj0g3v0315279, Lj0g3v0301199, Lj0g3v0338769,
Lj4g3v2916480, Lj0g3v0081319, Lj0g3v0325189, Lj0g3v0329389, Lj2g3v1106450, Lj3g3v3639640, Lj5g3v1875180, Lj0g3v0338439, Lj6g3v1693380, Lj3g3v0338920, Lj0g3v0304819, Lj0g3v0244169, Lj3g3v0275840, Lj0g3v0268089.3, Lj6g3v2218740, Lj4g3v3110660, Lj0g3v0309319, Lj1g3v4864310, Lj0g3v0333049, Lj6g3v1333040, Lj3g3v0937700, Lj0g3v0329309, Lj0g3v0230249, Lj0g3v0301489, Lj0g3v0353759,
Lj0g3v0320259, Lj2g3v1277530, Lj0g3v0334319, Lj1g3v1318160, Lj6g3v0597010, Lj0g3v0337119, Lj0g3v0328679, Lj0g3v0312129, Lj0g3v0360819, Lj5g3v0614620, Lj6g3v1318490, Lj0g3v0325199, Lj1g3v1915000, Lj0g3v0033719, Lj0g3v0362939, Lj0g3v0293269, Lj4g3v2917680, Lj3g3v1834150, Lj6g3v1953940, Lj0g3v0328519, Lj0g3v0076739, Lj0g3v0364129, Lj1g3v2251620, Lj5g3v2045470, Lj0g3v0340349,
Lj0g3v0321949, Lj0g3v0362449, Lj0g3v0316779, Lj1g3v2646160, Lj0g3v0326769, Lj4g3v2605950, Lj0g3v0291279, Lj0g3v0358919, Lj5g3v1014910, Lj0g3v0342929, Lj6g3v0484030, Lj4g3v0473360, Lj0g3v0013879, Lj2g3v2971700, Lj2g3v3260150, Lj5g3v2291150, Lj0g3v0351259, Lj4g3v0072250, Lj0g3v0339319, Lj2g3v1758490, Lj0g3v0346299, Lj0g3v0338959, Lj0g3v0340089, Lj6g3v1088790, Lj0g3v0362879,
Lj0g3v0004979, Lj0g3v0308949, Lj1g3v4446650, Lj1g3v1515830, Lj0g3v0324229, Lj5g3v1207920, Lj3g3v2576830, Lj3g3v0338940, Lj0g3v0295919, Lj0g3v0336519, Lj0g3v0321539, Lj0g3v0307739, Lj5g3v1769400, Lj2g3v1468600, Lj0g3v0332829, Lj0g3v0315489, Lj0g3v0292889, Lj0g3v0363599, Lj0g3v0316799, Lj5g3v1175640, Lj4g3v3114870, Lj0g3v0019009, Lj0g3v0302409, Lj0g3v0325369, Lj0g3v0099779,
Lj0g3v0347569, Lj0g3v0331009, Lj5g3v1927350, Lj0g3v0330309, Lj5g3v2112080, Lj0g3v0132549, Lj0g3v0323669, Lj3g3v0895910, Lj0g3v0293639, Lj0g3v0314129, Lj0g3v0354269, Lj0g3v0103889, Lj0g3v0322499, Lj0g3v0358219, Lj5g3v0106000, Lj0g3v0330129, Lj0g3v0019639, Lj0g3v0311459, Lj4g3v1273630, Lj6g3v1691200, Lj0g3v0129139, Lj0g3v0307019, Lj0g3v0361639, Lj0g3v0356989, Lj1g3v2139510,
Lj0g3v0297649, Lj0g3v0008219, Lj0g3v0272789.2, Lj0g3v0073919, Lj0g3v0305099, Lj0g3v0223199.2, Lj0g3v0352719, Lj4g3v2094910, Lj6g3v2043020, Lj3g3v0105890, Lj4g3v3114360, Lj2g3v0192050, Lj1g3v4554560, Lj0g3v0078879, Lj0g3v0358539, Lj0g3v0342059, Lj0g3v0319479, Lj0g3v0349889, Lj0g3v0293289, Lj0g3v0077219, Lj0g3v0339159, Lj3g3v1238820, Lj0g3v0353019, Lj4g3v0385870, Lj2g3v2124910,
Lj0g3v0304009, Lj0g3v0304019, Lj5g3v1207850, Lj0g3v0352759, Lj0g3v0323129, Lj0g3v0244719, Lj0g3v0312349, Lj3g3v0420560, Lj0g3v0347599, Lj0g3v0102619, Lj2g3v2339470, Lj0g3v0328999, Lj0g3v0363499, Lj0g3v0322509, Lj5g3v2179820, Lj4g3v1273640, Lj1g3v3381430, Lj0g3v0353189, Lj0g3v0311649, Lj2g3v1014400, Lj0g3v0042999, Lj0g3v0323209, Lj2g3v0435600, Lj0g3v0318069, Lj0g3v0363299,
Lj0g3v0339669, Lj5g3v2246110, Lj6g3v0856580, Lj3g3v0681810, Lj0g3v0312079, Lj3g3v3056800, Lj2g3v1436870, Lj0g3v0349669, Lj5g3v0296180, Lj2g3v2771280, Lj1g3v1388160, Lj2g3v0661570, Lj2g3v0345020, Lj1g3v4916320, Lj4g3v0879150, Lj4g3v0072260, Lj0g3v0289269, Lj0g3v0362869, Lj0g3v0351219, Lj3g3v1101630, Lj0g3v0306759, Lj0g3v0312529, Lj0g3v0317539, Lj0g3v0324689, Lj0g3v0240669,
Lj0g3v0266449, Lj0g3v0295149, Lj0g3v0346789, Lj0g3v0291169, Lj0g3v0313419, Lj0g3v0306549, Lj4g3v2139390, Lj0g3v0080969, Lj0g3v0307209, Lj6g3v0753090.2, Lj1g3v2627470, Lj3g3v0338900, Lj0g3v0114619, Lj0g3v0313039, Lj1g3v1596960, Lj2g3v1155320, Lj1g3v1585820, Lj3g3v1631810, Lj4g3v2973670, Lj0g3v0004989, Lj0g3v0296089, Lj5g3v0110930, Lj0g3v0308959, Lj0g3v0358749, Lj0g3v0283479,
Lj2g3v2647220, Lj5g3v0614610, Lj0g3v0310349, Lj0g3v0342359, Lj0g3v0333209, Lj0g3v0350139, Lj3g3v2923200, Lj3g3v2340960, Lj0g3v0319239, Lj0g3v0358159, Lj0g3v0343289, Lj5g3v2060740, Lj4g3v0586770, Lj4g3v0072280, Lj1g3v1318140, Lj0g3v0324929, Lj0g3v0340799, Lj1g3v1289040, Lj4g3v0484200, Lj2g3v1022610, Lj3g3v3087290, Lj2g3v2624090, Lj0g3v0079999, Lj0g3v0267869, Lj2g3v1278970,
Lj0g3v0319509, Lj2g3v0690230, Lj0g3v0343629, Lj0g3v0077199, Lj4g3v2121790, Lj2g3v3007540, Lj0g3v0292029, Lj1g3v2299660, Lj1g3v5034930, Lj0g3v0230269, Lj5g3v1207960, Lj0g3v0334189, Lj5g3v1958050, Lj6g3v0919900, Lj0g3v0311429, Lj3g3v2185890, Lj0g3v0357939, Lj0g3v0305509, Lj2g3v1648020, Lj0g3v0326489, Lj0g3v0335219, Lj0g3v0293689, Lj0g3v0333579, Lj0g3v0340339, Lj0g3v0324179,
Lj0g3v0342579, Lj2g3v2647240, Lj0g3v0298439, Lj0g3v0200749, Lj0g3v0322359, Lj6g3v0753130, Lj0g3v0348249, Lj0g3v0290889, Lj3g3v1866040, Lj5g3v0254350, Lj0g3v0328479, Lj0g3v0358109, Lj0g3v0331849, Lj1g3v1032210, Lj0g3v0150559, Lj0g3v0189369, Lj4g3v1399880, Lj0g3v0343709, Lj2g3v0609640, Lj2g3v3337350, Lj1g3v1648780, Lj0g3v0355839, Lj4g3v2139380, Lj0g3v0359719, Lj0g3v0033709,
Lj0g3v0293939, Lj0g3v0311279, Lj0g3v0309699, Lj0g3v0036499, Lj0g3v0313589, Lj2g3v0609630, Lj6g3v0758880, Lj0g3v0314599, Lj1g3v3751690, Lj6g3v1693300, Lj0g3v0338949, Lj0g3v0295569, Lj0g3v0335359, Lj1g3v3342750, Lj3g3v0336720, Lj0g3v0318559, Lj4g3v1329730, Lj2g3v1012820, Lj1g3v3833830, Lj2g3v0604210, Lj1g3v2580600, Lj0g3v0291019, Lj0g3v0305259, Lj1g3v3076180, Lj0g3v0306429,
Lj2g3v1768680, Lj0g3v0020729, Lj0g3v0345699, Lj2g3v0533580, Lj0g3v0311299, Lj0g3v0356239, Lj0g3v0075399, Lj3g3v3553980, Lj3g3v1113650, Lj5g3v1602280, Lj0g3v0186669, Lj4g3v2121650, Lj0g3v0345229, Lj6g3v0753160, Lj0g3v0349149, Lj0g3v0329499, Lj0g3v0327319, Lj4g3v0336870, Lj0g3v0309899, Lj0g3v0305169, Lj0g3v0340459, Lj5g3v0087400, Lj2g3v0062030, Lj0g3v0304399, Lj0g3v0340449,
Lj6g3v1333030, Lj0g3v0032169, Lj3g3v1295710, Lj4g3v1881830, Lj0g3v0012209, Lj0g3v0309459, Lj0g3v0332709, Lj0g3v0300819, Lj0g3v0346799, Lj0g3v0081809, Lj1g3v4730380, Lj0g3v0362849, Lj0g3v0246769, Lj0g3v0013779, Lj0g3v0307389, Lj0g3v0304499, Lj1g3v3267760, Lj0g3v0326759, Lj0g3v0147889, Lj0g3v0317149, Lj4g3v2524970, Lj1g3v3529520, Lj0g3v0362909, Lj0g3v0341979, Lj0g3v0268659,
Lj0g3v0288829, Lj0g3v0119049, Lj0g3v0354589, Lj0g3v0210339, Lj0g3v0314719, Lj1g3v1354730, Lj0g3v0290219, Lj0g3v0335159, Lj0g3v0158989, Lj1g3v4154950, Lj0g3v0077239, Lj0g3v0324909, Lj3g3v2340930, Lj0g3v0123819, Lj0g3v0312089, Lj0g3v0304769, Lj0g3v0309279, Lj0g3v0338099, Lj0g3v0353569, Lj0g3v0308639, Lj0g3v0315829, Lj5g3v0106010, Lj2g3v1988760, Lj0g3v0046789, Lj0g3v0271099,
Lj0g3v0130589, Lj1g3v4955400, Lj6g3v0484020, Lj6g3v0000090, Lj0g3v0307629, Lj0g3v0118199, Lj6g3v1175120, Lj6g3v1653350, Lj4g3v0473790, Lj5g3v1207950, Lj0g3v0354069, Lj4g3v1881840, Lj1g3v4916380, Lj0g3v0134489, Lj0g3v0018989, Lj0g3v0346679, Lj0g3v0309479, Lj0g3v0359549, Lj0g3v0316189, Lj0g3v0326019, Lj0g3v0306019, Lj0g3v0298969, Lj0g3v0354019, Lj0g3v0344869, Lj0g3v0032179,
Lj0g3v0290699, Lj0g3v0352779, Lj0g3v0333019, Lj0g3v0353309, Lj4g3v0473780, Lj0g3v0303799, Lj0g3v0332819, Lj0g3v0306589, Lj3g3v3360990, Lj0g3v0364339, Lj0g3v0355369, Lj0g3v0298719, Lj1g3v2299650, Lj4g3v1970880, Lj4g3v1314960, Lj0g3v0329139, Lj0g3v0332769, Lj2g3v3149220, Lj0g3v0302819, Lj0g3v0324839, Lj4g3v0961060, Lj5g3v1353020, Lj0g3v0358149, Lj5g3v0658330, Lj2g3v1536120,
Lj0g3v0333869, Lj1g3v4554570, Lj5g3v0998690, Lj0g3v0329279, Lj0g3v0312139, Lj0g3v0099789, Lj5g3v0106020, Lj3g3v3568280, Lj0g3v0316199, Lj0g3v0329329, Lj0g3v0362379, Lj0g3v0308819, Lj0g3v0309229, Lj0g3v0325539, Lj4g3v0484170, Lj0g3v0359239, Lj5g3v2113500, Lj0g3v0310919, Lj0g3v0322029, Lj0g3v0352829, Lj3g3v0273620, Lj0g3v0347889, Lj6g3v1691050, Lj4g3v3114410, Lj6g3v1415830,
Lj4g3v0166430, Lj0g3v0154969, Lj0g3v0321569, Lj0g3v0310129, Lj4g3v0484210, Lj0g3v0183389, Lj4g3v2192540, Lj0g3v0332809, Lj3g3v1378320, Lj2g3v3314550, Lj0g3v0309269, Lj4g3v2730320, Lj5g3v2291170, Lj1g3v1651330, Lj6g3v1318500, Lj0g3v0293919, Lj0g3v0320159, Lj5g3v2291130, Lj0g3v0326639, Lj0g3v0336089, Lj2g3v2001950, Lj0g3v0322449, Lj0g3v0358409, Lj0g3v0325849, Lj5g3v2288970,
Lj0g3v0324829, Lj0g3v0336729, Lj3g3v0681540, Lj0g3v0290299, Lj4g3v0072330, Lj0g3v0106149, Lj0g3v0301209, Lj2g3v1966140, Lj0g3v0339919, Lj2g3v2183240, Lj1g3v3389010, Lj0g3v0109839, Lj4g3v2603980, Lj1g3v5060500, Lj3g3v0965920, Lj0g3v0354059, Lj0g3v0288839, Lj3g3v2476580, Lj0g3v0057559, Lj0g3v0073939, Lj3g3v0938180, Lj0g3v0328209, Lj0g3v0162269, Lj1g3v0268620, Lj4g3v2093720,
Lj0g3v0197349, Lj0g3v0326039, Lj0g3v0303669, Lj0g3v0207739, Lj0g3v0334819, Lj1g3v0112700, Lj0g3v0328269, Lj0g3v0318879, Lj5g3v0539970, Lj0g3v0327359, Lj0g3v0331859, Lj0g3v0307149, Lj3g3v1378310, Lj0g3v0096119, Lj4g3v0109440, Lj6g3v2218750, Lj0g3v0316869, Lj2g3v0661670, Lj0g3v0335789, Lj0g3v0324159, Lj0g3v0305319, Lj5g3v1864520, Lj1g3v3443790, Lj0g3v0336549, Lj0g3v0331579,
Lj0g3v0360019, Lj2g3v0358630, Lj0g3v0347989, Lj4g3v1597070, Lj0g3v0333489, Lj6g3v2218760, Lj2g3v2925120, Lj0g3v0305889, Lj0g3v0319049, Lj0g3v0351809, Lj0g3v0289959, Lj0g3v0316999, Lj4g3v3114470, Lj1g3v2809420, Lj0g3v0336619, Lj0g3v0134669, Lj6g3v0636340, Lj6g3v0000100, Lj0g3v0190409, Lj0g3v0086109, Lj0g3v0079849, Lj0g3v0297499, Lj0g3v0335879, Lj0g3v0194799, Lj0g3v0327939,
Lj5g3v2292630, Lj1g3v3407660, Lj1g3v4998460, Lj0g3v0312819, Lj0g3v0307199, Lj3g3v0679240, Lj0g3v0066669, Lj4g3v0588830, Lj0g3v0362309, Lj4g3v0166390, Lj0g3v0292109, Lj0g3v0362909.5, Lj0g3v0342039, Lj5g3v0642740, Lj0g3v0334199, Lj0g3v0306059, Lj0g3v0357619, Lj4g3v2096040, Lj0g3v0316509, Lj0g3v0336509, Lj0g3v0355249, Lj1g3v0268510, Lj1g3v3354490, Lj0g3v0338739, Lj0g3v0151119,
Lj1g3v2811580, Lj1g3v4155980, Lj0g3v0323689, Lj1g3v0128870, Lj0g3v0257349, Lj0g3v0298929, Lj0g3v0354099, Lj2g3v1509510, Lj2g3v1468390, Lj3g3v0306880, Lj1g3v4226660, Lj1g3v3330260, Lj1g3v3918090, Lj1g3v4407580, Lj3g3v2736240, Lj0g3v0016479, Lj0g3v0361789, Lj0g3v0343189, Lj1g3v2143310, Lj0g3v0172019, Lj0g3v0352029, Lj0g3v0076099, Lj0g3v0318599, Lj0g3v0022069, Lj4g3v2917670,
Lj1g3v0265410, Lj0g3v0316139, Lj0g3v0303459, Lj6g3v1693330, Lj0g3v0344569, Lj0g3v0331019, Lj0g3v0357799, Lj6g3v1138480, Lj0g3v0315209, Lj0g3v0294969, Lj1g3v4957560, Lj2g3v1986450, Lj0g3v0292849, Lj0g3v0351819, Lj3g3v3678800, Lj0g3v0306049, Lj0g3v0285809, Lj0g3v0289189, Lj1g3v0395830, Lj0g3v0333739, Lj0g3v0330349, Lj1g3v2373600, Lj0g3v0307379, Lj0g3v0345419, Lj1g3v3541590,
Lj0g3v0291999, Lj0g3v0241379, Lj3g3v1114700, Lj0g3v0306439, Lj1g3v0775750, Lj0g3v0219909, Lj0g3v0277099
